Haecon_GEMv09 (haecon-GEM): Pentose and glucuronate interconversions
Organism: Haemonchus contortus
15 reactions and 11 genes.

1. xylitol:NADP+ oxidoreductase (MAR04592), EC 1.1.1.21
   D-xylose + H+ + NADPH <-> NADP+ + xylitol  (cytosol)
   Genes: V3C99_000626
   Rhea 27448, 27445; KEGG R01431; MetaNetX MNXR105261

2. xylitol:NAD oxidoreductase (MAR04591), EC 1.1.1.15
   NAD+ + xylitol -> H+ + L-xylulose + NADH  (cytosol)
   Genes: V3C99_011064 or V3C99_011065
   KEGG R05831; MetaNetX MNXR105262

3. Xylitol:NADP+ 4-oxidoreductase (L-xylulose-forming) (MAR04590), EC 1.1.1.10
   H+ + L-xylulose + NADPH -> NADP+ + xylitol  (cytosol)
   Genes: V3C99_014409
   Rhea 17027, 17025; KEGG R01904; MetaNetX MNXR105265

4. xylitol:NAD+ 2-oxidoreductase (D-xylulose-forming) (MAR04593), EC 1.1.1.9
   NAD+ + xylitol -> D-xylulose + H+ + NADH  (cytosol)
   Genes: V3C99_016930 or V3C99_016950
   Rhea 20434, 20433; KEGG R01896; MetaNetX MNXR105262

5. ATP:D-xylulose 5-phosphotransferase (MAR04595), EC 2.7.1.17
   ADP + D-xylulose-5-phosphate + H+ <-> ATP + D-xylulose  (cytosol)
   Genes: V3C99_002403
   Rhea 10964; KEGG R01639; MetaNetX MNXR105255

6. L-arabinitol:NAD+ 4-oxidoreductase (L-xylulose-forming) (MAR08342)
   H+ + L-xylulose + NADH <-> L-arabitol + NAD+  (cytosol)
   Rhea 16381; KEGG R01903; MetaNetX MNXR95187

7. 3-Dehydro-L-gulonate carboxy-lyase (MAR08353)
   3-dehydro-L-gulonate + H+ <-> CO2 + L-xylulose  (cytosol)
   Rhea 11087, 11084; KEGG R01905; MetaNetX MNXR97362

8. L-Arabitol:NADP+ 1-oxidoreductase (MAR08341), EC 1.1.1.21, 1.1.1.2
   H+ + L-arabinose + NADPH -> L-arabitol + NADP+  (cytosol)
   Genes: V3C99_000626
   Rhea 25229; KEGG R01759; MetaNetX MNXR95911

9. L-gulonate:NADP+ 6-oxidoreductase (MAR08344)
   glucuronate + H+ + NADPH <-> L-gulonate + NADP+  (endoplasmic reticulum)
   Genes: V3C99_000626
   Rhea 14909; KEGG R01481; MetaNetX MNXR100472

10. L-Gulonate:NAD+ 3-oxidoreductase (MAR08352)
   3-dehydro-L-gulonate + H+ + NADH <-> L-gulonate + NAD+  (cytosol)
   Genes: V3C99_005752
   Rhea 12892, 12889; KEGG R02640; MetaNetX MNXR100471

11. L-gulonate:NADP+ 6-oxidoreductase (MAR06537), EC 1.1.1.2
   glucuronate + H+ + NADPH <-> L-gulonate + NADP+  (cytosol)
   Genes: V3C99_000626
   Rhea 14909; KEGG R01481; MetaNetX MNXR100472

12. ATP:D-ribulose 5-phosphotransferase (MAR08726)
   ATP + D-ribulose -> ADP + H+ + ribulose-5-phosphate  (cytosol)
   Genes: V3C99_012176
   Rhea 17601; KEGG R01526; MetaNetX MNXR103432

13. MAR08727, EC 2.4.1.117
   H2O + UDP-glucuronate -> D-glucuronate 1-phosphate + 2 H+ + UMP  (cytosol)
   Genes: V3C99_014324
   MetaNetX MNXR105055

14. MAR08728
   D-glucuronate 1-phosphate + H2O -> glucuronate + Pi  (cytosol)
   MetaNetX MNXR100480

15. UDP-glucuronate glucuronohydrolase (MAR08729), EC 4.1.1.35
   H2O + UDP-glucuronate -> glucuronate + H+ + UDP  (cytosol)
   Genes: V3C99_006636
   Rhea 26073; KEGG R08615; MetaNetX MNXR105069

Genes: V3C99_014409, V3C99_011064, V3C99_011065, V3C99_000626, V3C99_016930, V3C99_016950, V3C99_002403, V3C99_005752, V3C99_012176, V3C99_014324, V3C99_006636